MapMan bin: Vesicle trafficking > post-Golgi trafficking > vesicle tethering > GARP/EARP complexes > component VPS52/POK
Species: Cucumis sativus L.
Database: MapMan bin assignment (PLAZA 5.0)
Identifier: 22.3.4.8.2
Parent bin: Vesicle trafficking > post-Golgi trafficking > vesicle tethering > GARP/EARP complexes

Genes assigned to this bin (1):
- CsaV3_2G033380
